AGORA2 Kluyvera georgiana ATCC 51603: Respiration
Organism: Kluyvera georgiana ATCC 51603
18 reactions and 9 genes.
Reactions are grouped by the subsystem they have in other AGORA2 strains.

reaction | equation | compartment | EC | gene rule | PMID
ATP synthase (four protons for one ATP), periplasmatic | ADP [cytoplasm] + 4 H+ [periplasm] + phosphate [cytoplasm] -> ATP [cytoplasm] + H2O [cytoplasm] + 3 H+ [cytoplasm] | several | - | - | -
cytochrome oxidase bd (ubiquinol-8: 2 protons), periplasmatic | 2 H+ [cytoplasm] + 0.5 O2 [cytoplasm] + Ubiquinol-8 [cytoplasm] -> H2O [cytoplasm] + 2 H+ [periplasm] + Ubiquinone-8 [cytoplasm] | several | - | - | -
formate dehydrogenase (quinone-8: 2 protons), periplasmatic | Formate [cytoplasm] + 3 H+ [cytoplasm] + Ubiquinone-8 [cytoplasm] -> CO2 [cytoplasm] + 2 H+ [periplasm] + Ubiquinol-8 [cytoplasm] | several | - | - | -
frdo | Reduced ferredoxin + NADP+ -> Oxidized ferredoxin + H+ + NADPH | cytoplasm | 1.18.1.2 | M989_RS01255 | -
hydrogenase (ubiquinone-8: 2 protons), periplasmatic | Hydrogen [cytoplasm] + 2 H+ [cytoplasm] + Ubiquinone-8 [cytoplasm] -> 2 H+ [periplasm] + Ubiquinol-8 [cytoplasm] | several | - | - | -
NADH dehydrogenase (ubiquinone-8 ) | H+ + NADH + Ubiquinone-8 -> NAD+ + Ubiquinol-8 | cytoplasm | 1.6.5.3 | M989_RS12655 | -
NADH dehydrogenase (ubiquinone-8 & 3.5 protons), periplasmatic | 4.5 H+ [cytoplasm] + NADH [cytoplasm] + Ubiquinone-8 [cytoplasm] -> 3.5 H+ [periplasm] + NAD+ [cytoplasm] + Ubiquinol-8 [cytoplasm] | several | - | - | -
Nitrate reductase (Ubiquinol-8), periplasmatic | 2 H+ [cytoplasm] + Nitrate [cytoplasm] + Ubiquinol-8 [cytoplasm] -> H2O [cytoplasm] + 2 H+ [periplasm] + Nitrite [cytoplasm] + Ubiquinone-8 [cytoplasm] | several | - | - | -
nitrite Reductase (NADH) | 5 H+ + 3 NADH + Nitrite -> 2 H2O + 3 NAD+ + Ammonium | cytoplasm | 1.7.1.15 | (M989_RS02400 or M989_RS10330) and M989_RS10335 and M989_RS02395 | -
Nitrite reductase (NADP) | 5 H+ + 3 NADPH + Nitrite -> 2 H2O + 3 NADP+ + Ammonium | cytoplasm | 1.7.1.4 | M989_RS10330 or M989_RS02400 or M989_RS02395 | -
cytochrome oxidase bd (menaquinol-8: 2 protons), periplasmatic | 2 H+ [cytoplasm] + Menaquinol 8 [cytoplasm] + 0.5 O2 [cytoplasm] -> H2O [cytoplasm] + 2 H+ [periplasm] + Menaquinone 8 [cytoplasm] | several | - | - | -
NADH dehydrogenase (menaquinone-8 & 0 protons) | H+ + Menaquinone 8 + NADH -> Menaquinol 8 + NAD+ | cytoplasm | 1.6.5.3 | M989_RS12655 | -
Dimethyl sulfoxide reductase (Menaquinol 8) | Dimethyl sulfoxide + Menaquinol 8 -> Dimethyl sulfide + H2O + Menaquinone 8 | cytoplasm | 1.8.5.3 | (M989_RS21545 or M989_RS11340) and unknown gene and M989_RS21535 | -
Nitrate reductase (Menaquinol-8), periplasmatic | 2 H+ [cytoplasm] + Menaquinol 8 [cytoplasm] + Nitrate [cytoplasm] -> H2O [cytoplasm] + 2 H+ [periplasm] + Menaquinone 8 [cytoplasm] + Nitrite [cytoplasm] | several | - | - | -
Trimethylamine N-oxide reductase (menaquinol 8) | H+ + Menaquinol 8 + Trimethylamine N-oxide -> H2O + Menaquinone 8 + trimethylamine | cytoplasm | 1.6.6.9 | M989_RS21535 and unknown gene and (M989_RS11340 or M989_RS21545) | -
Dimethyl sulfoxide reductase (Demethylmenaquinol 8) | 2-Demethylmenaquinol 8 + Dimethyl sulfoxide -> 2-Demethylmenaquinone 8 + Dimethyl sulfide + H2O | cytoplasm | 1.8.5.3 | M989_RS21535 and unknown gene and (M989_RS11340 or M989_RS21545) | -
NADH dehydrogenase (demethylmenaquinone-8 & 0 protons) | 2-Demethylmenaquinone 8 + H+ + NADH -> 2-Demethylmenaquinol 8 + NAD+ | cytoplasm | 1.6.5.3 | M989_RS12655 | -
Trimethylamine N-oxide reductase (demethylmenaquinol 8) | 2-Demethylmenaquinol 8 + H+ + Trimethylamine N-oxide -> 2-Demethylmenaquinone 8 + H2O + trimethylamine | cytoplasm | 1.6.6.9 | (M989_RS11340 or M989_RS21545) and M989_RS21535 and unknown gene | -